Histidine biosynthesis in Thermaerobacter marianensis DSM 12885

Genome GCF_000184705.1 (Clostridia); 10 of 11 orthologous groups present.

- PrsA, Phosphoribosylpyrophosphate synthetase (COG0462; EC 2.7.6.1): TMAR_RS00550 (WP_013494527.1, 315 aa)
- HisG, ATP phosphoribosyltransferase (COG0040; EC 2.4.2.17): TMAR_RS03070 (WP_013495022.1, 280 aa)
- HisI2, Phosphoribosyl-ATP pyrophosphohydrolase (COG0140; EC 3.6.1.31): TMAR_RS03040 (WP_013495016.1, 224 aa)
- HisI1, Phosphoribosyl-AMP cyclohydrolase (COG0139; EC 3.5.4.19): TMAR_RS03040 (WP_013495016.1, 224 aa)
- HisA, Phosphoribosylformimino-5-aminoimidazole carboxamide ribonucleotide (ProFAR) isomerase (COG0106; EC 5.3.1.16): TMAR_RS03050 (WP_013495018.1, 330 aa)
- HisF, Imidazole glycerol-phosphate, synthase subunit (COG0107; EC 4.3.2.10): TMAR_RS03045 (WP_013495017.1, 321 aa)
- HisH, Imidazole glycerol-phosphate synthase, glutamine amidotransferase subunit (COG0118; EC 4.3.2.10): TMAR_RS14600 (WP_013495019.1, 334 aa)
- HisB2, Imidazole glycerol-phosphate dehydratase (COG0131; EC 4.2.1.19): TMAR_RS03060 (WP_013495020.1, 200 aa)
- HIS2, Histidinol phosphatase, PHP family (COG1387; EC 3.1.3.15): TMAR_RS04305 (WP_013495258.1, 675 aa), TMAR_RS12070 (WP_242822435.1, 1111 aa)
- HisD, Histidinol dehydrogenase (COG0141; EC 1.1.1.23): TMAR_RS03065 (WP_013495021.1, 935 aa)
Not found in this genome: HisB1/GmhB (COG0241)
